CDP-diacylglycerol biosynthesis in Maudiozyma barnettii

Class: Phospholipid metabolism. Proteins placed by automatic annotation (unreviewed entries).

Sub-pathway: CDP-diacylglycerol from sn-glycerol 3-phosphate
Step 3 of 3: phosphatidate cytidylyltransferase (EC 2.7.7.41). Genes: KABA2_02S12892 (A0A8H2ZG91)
  a 1,2-diacyl-sn-glycero-3-phosphate + CTP + H(+) = a CDP-1,2-diacyl-sn-glycerol + diphosphate [RHEA:16229]

Not placed at a step:
Other members. Genes: KABA2_02S04994 (A0A8H2VCM5)
